A KEGG organism pathway
Organism: Actinacidiphila reveromycinica (Prokaryotes > Bacteria > Actinomycetota > Actinacidiphila)
The steps and any description are KEGG's general ones. This genome's genes are matched to them by orthology.

## Genes
* RVR_5058: peptidyl-prolyl cis-trans isomerase A (cyclophilin A) [K03767; EC 5.2.1.8]

This pathway is Viral life cycle - HIV-1 - Actinacidiphila reveromycinica.
KEGG pathway arev03250
Class: Genetic Information Processing > Information processing in viruses
